Carbamoyl phosphate degradation in Butyrivibrio proteoclasticus

Class: Metabolic intermediate metabolism. Proteins placed by automatic annotation (unreviewed entries).

Sub-pathway: CO(2) and NH(3) from carbamoyl phosphate
Step 1 of 1: carbamate kinase (EC 2.7.2.2). Genes: SAMN04487928_10687 (A0A1I5SJB6)
  hydrogencarbonate + NH4(+) + ATP = carbamoyl phosphate + ADP + H2O + H(+) [RHEA:10152]
